UDP-alpha-D-galactose biosynthesis in Candidatus Gallimonas intestinigallinarum
Subsystem of SRR22360831_bin.6 (ParkinsonLab/Chicken_microbiome), a genome-scale metabolic model of Candidatus Gallimonas intestinigallinarum. It holds 3 reactions.

1. UDPglucose 4-epimerase, EC 5.1.3.2
   UDP-glucose <=> UDP-galactose  (cytosol)

2. UDP-N-acetyl-D-glucosamine 4-epimerase, EC 5.1.3.2
   UDP-N-acetylglucosamine <=> UDP-N-acetyl-D-galactosamine  (cytosol)

3. dTDPglucose 4-epimerase, EC 5.1.3.2
   dTDPglucose <=> dTDP-galactose  (cytosol)